A KEGG organism pathway
Organism: Vigna angularis (adzuki bean) (Eukaryotes > Plants > Eudicots > Pea family)
Projected from a reference pathway through KEGG orthologs, so not all of it need apply to this organism.

## Genes
* 108330698: 5-formyltetrahydrofolate cyclo-ligase, mitochondrial [K01934; EC 6.3.3.2]
* 108344760: 5-formyltetrahydrofolate cyclo-ligase-like protein COG0212 [K01934; EC 6.3.3.2]
* 108318698: ABC transporter G family member 14 [K05681]
* 108318930: ABC transporter G family member STR2 [K05681]
* 108319779: ABC transporter G family member 23 [K05681]
* 108322073: ABC transporter G family member 7 isoform X1 [K05681]
* 108324036: ABC transporter G family member 25 [K05681]
* 108324267: ABC transporter G family member 21 [K05681]
* 108324975: ABC transporter G family member 8 [K05681]
* 108325101: ABC transporter G family member 1 [K05681]
* 108325115: ABC transporter G family member 1 [K05681]
* 108325309: ABC transporter G family member 6 [K05681]
* 108326515: ABC transporter G family member 22 isoform X1 [K05681]
* 108326616: ABC transporter G family member 1 [K05681]
* 108327119: ABC transporter G family member 22 isoform X1 [K05681]
* 108328567: ABC transporter G family member 20 [K05681]
* 108331191: ABC transporter G family member 5 [K05681]
* 108333301: ABC transporter G family member 10 [K05681]
* 108333370: ABC transporter G family member 9 [K05681]
* 108333955: ABC transporter G family member STR [K05681]
* 108335148: ABC transporter G family member 14 [K05681]
* 108335461: ABC transporter G family member 21 [K05681]
* 108336487: ABC transporter G family member 26 [K05681]
* 108339266: ABC transporter G family member 1 [K05681]
* 108339626: ABC transporter G family member 9 isoform X1 [K05681]
* 108339869: ABC transporter G family member 15 [K05681]
* 108340693: ABC transporter G family member 15 [K05681]
* 108341423: ABC transporter G family member 26 isoform X2 [K05681]
* 108344982: ABC transporter G family member 5 [K05681]
* 108345850: ABC transporter G family member 11 [K05681]
* 128193608: ABC transporter G family member 1-like [K05681]
* 108326451: folylpolyglutamate synthase isoform X1 [K01930; EC 6.3.2.17]
* 108338658: folylpolyglutamate synthase isoform X1 [K01930; EC 6.3.2.17]
* 108319054: serine hydroxymethyltransferase 4 [K00600; EC 2.1.2.1]
* 108323253: serine hydroxymethyltransferase, mitochondrial [K00600; EC 2.1.2.1]
* 108323873: serine hydroxymethyltransferase 4 [K00600; EC 2.1.2.1]
* 108329848: serine hydroxymethyltransferase 7 [K00600; EC 2.1.2.1]
* 108338307: serine hydroxymethyltransferase, mitochondrial [K00600; EC 2.1.2.1]
* 108343036: serine hydroxymethyltransferase 7 [K00600; EC 2.1.2.1]
* 108343402: serine hydroxymethyltransferase 3, chloroplastic [K00600; EC 2.1.2.1]
* 108345934: serine hydroxymethyltransferase 3, chloroplastic [K00600; EC 2.1.2.1]
* 108326545: homocysteine S-methyltransferase 3 [K00547; EC 2.1.1.10]
* 108347911: selenocysteine methyltransferase isoform X2 [K00547; EC 2.1.1.10]
* 108321130: ABC transporter C family member 14
* 108325883: ABC transporter C family member 4
* 108326011: ABC transporter C family member 10
* 108326238: ABC transporter C family member 10-like
* 108326367: ABC transporter C family member 4 isoform X1
* 108336493: ABC transporter C family member 3
* 108341443: ABC transporter C family member 3-like
* 108343233: ABC transporter C family member 3-like isoform X1
* 108343515: ABC transporter C family member 3
* 108344206: ABC transporter C family member 10
* 108345044: ABC transporter C family member 10-like isoform X1
* 108346148: ABC transporter C family member 10

The pathway described above: Folate transport and metabolism - Vigna angularis (adzuki bean)
KEGG pathway var04981
Class: Organismal Systems > Digestive system
